phosphatidate metabolism, as a signaling molecule in Ectocarpus subulatus
Subsystem of phaeogem Ectocarpus subulatus, a genome-scale metabolic model of Ectocarpus subulatus. It holds 4 reactions and 51 genes.

1. phosphatidylinositol phospholipase C
   a 1-phosphatidyl-1D-myo-inositol 4,5-bisphosphate + H2O -> a 1,2-diacyl-sn-glycerol + D-myo-inositol (1,4,5)-trisphosphate + H+  (cytosol)
   Genes: (EsuBft515_13) or (EsuBft659_9) or (EsuBft515_14)

2. 1,2-diacylglycerol kinase (ambiguous)
   ATP + a 1,2-diacyl-sn-glycerol -> H+ + a phosphatidate + ADP  (cytosol)
   Genes: (EsuBft257_4 and EsuBft257_5) or (EsuBft854_7) or (EsuBft379_12) or (EsuBft67_31) or (EsuBft2227_4) or (EsuBft253_13) or (EsuBft30_24) or (EsuBft257_5) or (EsuBft30_21) or (EsuBft30_23) or (EsuBft257_4) or (EsuBft365_5) or (EsuBft1043_10) or (EsuBft253_14) or (EsuBft253_17) or (EsuBft1670_2) or (EsuBft692_14) or (EsuBft854_9) or (EsuBft253_15) or (EsuBft253_16) or (EsuBft854_8)

3. Phospholipase D
   a phosphatidylcholine + H2O -> a phosphatidate + choline + H+  (cytosol)
   Genes: (predicted_E_crouaniorum_2c_M_contig3_9055_1_vs_scaffold64) or (predicted_E_siliculosus_1a_M_contig27_8200_1_vs_scaffold64) or (predicted_A_nodosum_M_contig1485_15_2_vs_scaffold64) or (predicted_SJ08019_vs_scaffold64) or (predicted_E_fasciculatus_M_contig297_9761_1_vs_scaffold64) or (predicted_P_littoralis_Contig129_19_2_vs_scaffold64) or (predicted_S_firma_M_contig1222_1934_1_vs_scaffold64) or (predicted_Ec_08_003110_1_vs_scaffold64) or (predicted_E_crouaniorum_2c_M_contig5_14065_1_vs_scaffold64) or (predicted_Ecto_sp1_M_contig183_4293_1_vs_scaffold64) or (predicted_Ecto_sp9_F_contig6140_13828_1_vs_scaffold64) or (predicted_Ecto_sp3_F_contig10669_636_1_vs_scaffold64) or (predicted_F_serratus_M_contig1111_1054_1_vs_scaffold64) or (predicted_S_promiscuus_M_contig22_6344_1_vs_scaffold64) or (predicted_P_fluviatile_contig51_11520_1_vs_scaffold64) or (predicted_D_herbacea_M_contig38_9693_1_vs_scaffold64) or (predicted_UNPIN0005CG0570_vs_scaffold64) or (predicted_P_lacustris_contig1023_305_1_vs_scaffold64) or (predicted_C_okamuranus_04185_vs_scaffold64) or (predicted_F_mitchelliae_contig2124_5480_1_vs_scaffold64) or (predicted_C_linearis_contig21_5345_1_vs_scaffold64) or (predicted_S_dermatodea_contig3926_10461_1_vs_scaffold64) or (predicted_S_fusiforme_g9271_t1_vs_scaffold64) or (predicted_Ecto_sp6_S_contig65_15390_1_vs_scaffold64) or (predicted_S_fusiforme_g9271_t2_vs_scaffold64) or (predicted_S_latissima_F_contig920_16979_1_vs_scaffold64)

4. 1,2-diacyl-sn-glycerol 3-phosphate phosphohydrolase
   a 1,2-diacyl-sn-glycerol 3-diphosphate + H2O -> a phosphatidate + phosphate + H+  (cytosol)
   Genes: (EsuBft202_6) or (EsuBft175_15)